DTDP-L-rhamnose biosynthesis in Niallia nealsonii

Class: Carbohydrate biosynthesis. Proteins placed by automatic annotation (unreviewed entries).

Member: dTDP-4-dehydrorhamnose 3,5-epimerase (EC 5.1.3.13). Genes: rfbC (CWS01_07305, A0A2N0Z3U6)
  dTDP-4-dehydro-6-deoxy-alpha-D-glucose = dTDP-4-dehydro-beta-L-rhamnose [RHEA:16969]
Other members. Genes: rfbD (CWS01_07295, A0A2N0Z3X8)
